Amino Acid Metabolism in Ruegeria atlantica CECT 4292
Subsystem of EMBL GEMs Ruegeria atlantica CECT 4292, a genome-scale metabolic model of Ruegeria atlantica CECT 4292. It holds 5 reactions and 5 genes.
The model file names no subsystems; reactions are grouped by the subsystem or pathway that their identifiers have in BiGG, VMH, KEGG or MetaCyc, so a group may be only a fragment of its pathway.

- L-Alanine + H2O + NAD+ → H+ + NADH + Ammonium + Pyruvate in the cytosol. L-alanine dehydrogenase (EC 1.4.1.1), encoded by ald [WP_058278917_1].
- L-Aspartate 4-semialdehyde + H+ + NADPH + Putrescine → H2O + NADP+ + Carboxyspermidine in the cytosol. Carboxyspermidine dehydrogenase (EC 1.5.1.43), encoded by RUA4292_RS15410 [WP_058278405_1].
- H+ + Carboxyspermidine → CO2 + Spermidine in the cytosol. Carboxynorspermidine decarboxylase (EC 4.1.1.96), encoded by nspC [WP_058278404_1].
- N2-Acetyl-L-ornithine + L-Glutamate ⇌ N-Acetyl-L-glutamate + Ornithine in the cytosol. Ornithine transacetylase (EC 2.3.1.35), encoded by RUA4292_RS10825 [WP_058277592_1] or argJ [WP_058279220_1].
- L-Homoserine + O-Phospho-L-serine → O-Phospho-L-homoserine + L-Serine in the cytosol. Phosphoserine:homoserine phosphotransferase, no gene assigned.

Genes: ald, nspC, RUA4292_RS15410, RUA4292_RS10825, argJ